Phospholipid metabolism in Trichechus manatus latirostris

Class: Lipid metabolism. Proteins placed by automatic annotation (unreviewed entries).

Member: 1-acylglycerophosphocholine O-acyltransferase (EC 2.3.1.23); 1-acylglycerol-3-phosphate O-acyltransferase (EC 2.3.1.51); 1-alkylglycerophosphocholine O-acetyltransferase (EC 2.3.1.67); plasmalogen synthase (EC 2.3.1.25). Genes: LPCAT2 (A0A2Y9FY94)
  a 1-acyl-sn-glycero-3-phosphocholine + an acyl-CoA = a 1,2-diacyl-sn-glycero-3-phosphocholine + CoA [RHEA:12937]
  1-hexadecanoyl-sn-glycero-3-phosphocholine + (9Z)-octadecenoyl-CoA = 1-hexadecanoyl-2-(9Z-octadecenoyl)-sn-glycero-3-phosphocholine + CoA [RHEA:35991]
  a 1-acyl-sn-glycero-3-phosphate + an acyl-CoA = a 1,2-diacyl-sn-glycero-3-phosphate + CoA [RHEA:19709]
  a 1-O-alkyl-sn-glycero-3-phosphocholine + acetyl-CoA = a 1-O-alkyl-2-acetyl-sn-glycero-3-phosphocholine + CoA [RHEA:18461]
  a 1-O-(1Z-alkenyl)-sn-glycero-3-phosphocholine + an acyl-CoA = a 1-O-(1Z-alkenyl)-2-acyl-sn-glycero-3-phosphocholine + CoA [RHEA:10344]
  1-O-hexadecyl-sn-glycero-3-phosphocholine + acetyl-CoA = 1-O-hexadecyl-2-acetyl-sn-glycero-3-phosphocholine + CoA [RHEA:37719]
  1-hexadecanoyl-sn-glycero-3-phosphocholine + acetyl-CoA = 1-hexadecanoyl-2-acetyl-sn-glycero-3-phosphocholine + CoA [RHEA:37703]
  1-hexadecanoyl-sn-glycero-3-phosphate + (9Z)-octadecenoyl-CoA = 1-hexadecanoyl-2-(9Z-octadecenoyl)-sn-glycero-3-phosphate + CoA [RHEA:33187]
  1-(9Z-octadecenoyl)-sn-glycero-3-phosphate + (9Z)-octadecenoyl-CoA = 1,2-di-(9Z-octadecenoyl)-sn-glycero-3-phosphate + CoA [RHEA:37131]
  1-octadecanoyl-sn-glycero-3-phosphocholine + acetyl-CoA = 1-octadecanoyl-2-acetyl-sn-glycero-3-phosphocholine + CoA [RHEA:37707]
  1-octadecanoyl-sn-glycero-3-phosphate + (9Z)-octadecenoyl-CoA = 1-octadecanoyl-2-(9Z-octadecenoyl)-sn-glycero-3-phosphate + CoA [RHEA:37163]
  1-(9Z-octadecenoyl)-sn-glycero-3-phosphate + tetradecanoyl-CoA = 1-(9Z)-octadecenoyl-2-tetradecanoyl-sn-glycero-3-phosphate + CoA [RHEA:37171]
  1-(9Z-octadecenoyl)-sn-glycero-3-phosphate + hexadecanoyl-CoA = 1-(9Z)-octadecenoyl-2-hexadecanoyl-sn-glycero-3-phosphate + CoA [RHEA:37143]
  heptadecanoyl-CoA + 1-(9Z-octadecenoyl)-sn-glycero-3-phosphate = 1-(9Z)-octadecenoyl-2-heptadecanoyl-sn-glycero-3-phosphate + CoA [RHEA:37155]
  nonadecanoyl-CoA + 1-(9Z-octadecenoyl)-sn-glycero-3-phosphate = 1-(9Z)-octadecenoyl-2-nonadecanoyl-sn-glycero-3-phosphate + CoA [RHEA:37595]
  1-(9Z-octadecenoyl)-sn-glycero-3-phosphate + (9Z,12Z)-octadecadienoyl-CoA = 1-(9Z)-octadecenoyl-2-(9Z,12Z)-octadecadienoyl-sn-glycero-3-phosphate + CoA [RHEA:37159]
  1-O-octadecyl-sn-glycero-3-phosphocholine + (5Z,8Z,11Z,14Z)-eicosatetraenoyl-CoA = 1-O-octadecyl-2-(5Z,8Z,11Z,14Z)-eicosatetraenoyl-sn-glycero-3-phosphocholine + CoA [RHEA:37747]
  a 1-O-(1Z-alkenyl)-sn-glycero-3-phosphocholine + acetyl-CoA = 1-O-(1Z)-alkenyl-2-acetyl-sn-glycero-3-phosphocholine + CoA [RHEA:37711]
  pentadecanoyl-CoA + 1-(9Z-octadecenoyl)-sn-glycero-3-phosphate = 1-(9Z)-octadecenoyl-2-pentadecanoyl-sn-glycero-3-phosphate + CoA [RHEA:37175]
  1-O-octadecyl-sn-glycero-3-phosphocholine + acetyl-CoA = 1-O-octadecyl-2-acetyl-sn-glycero-3-phosphocholine + CoA [RHEA:37699]
  1-heptadecanoyl-sn-glycero-3-phosphate + (9Z)-octadecenoyl-CoA = 1-heptadecanoyl-2-(9Z)-octadecenoyl-sn-glycero-3-phosphate + CoA [RHEA:37151]
Member: 1-acylglycerophosphocholine O-acyltransferase (EC 2.3.1.23); 1-acylglycerol-3-phosphate O-acyltransferase (EC 2.3.1.51); 1-alkylglycerophosphocholine O-acetyltransferase (EC 2.3.1.67); plasmalogen synthase (EC 2.3.1.25). Genes: LPCAT1 (A0A2Y9DTK9)
  a 1-acyl-sn-glycero-3-phosphocholine + an acyl-CoA = a 1,2-diacyl-sn-glycero-3-phosphocholine + CoA [RHEA:12937]
  1-hexadecanoyl-sn-glycero-3-phosphocholine + (9Z)-octadecenoyl-CoA = 1-hexadecanoyl-2-(9Z-octadecenoyl)-sn-glycero-3-phosphocholine + CoA [RHEA:35991]
  (9Z,12Z)-octadecadienoyl-CoA + 1-hexadecanoyl-sn-glycero-3-phosphocholine = 1-hexadecanoyl-2-(9Z,12Z-octadecadienoyl)-sn-glycero-3-phosphocholine + CoA [RHEA:35995]
  a 1-acyl-sn-glycero-3-phosphate + an acyl-CoA = a 1,2-diacyl-sn-glycero-3-phosphate + CoA [RHEA:19709]
  a 1-O-alkyl-sn-glycero-3-phosphocholine + acetyl-CoA = a 1-O-alkyl-2-acetyl-sn-glycero-3-phosphocholine + CoA [RHEA:18461]
  1-O-hexadecyl-sn-glycero-3-phosphocholine + acetyl-CoA = 1-O-hexadecyl-2-acetyl-sn-glycero-3-phosphocholine + CoA [RHEA:37719]
  1-hexadecanoyl-sn-glycero-3-phosphocholine + acetyl-CoA = 1-hexadecanoyl-2-acetyl-sn-glycero-3-phosphocholine + CoA [RHEA:37703]
  1-octadecanoyl-sn-glycero-3-phosphocholine + hexadecanoyl-CoA = 1-octadecanoyl-2-hexadecanoyl-sn-glycero-3-phosphocholine + CoA [RHEA:37527]
  1-tetradecanoyl-sn-glycero-3-phosphocholine + hexadecanoyl-CoA = 1-tetradecanoyl-2-hexadecanoyl-sn-glycero-3-phosphocholine + CoA [RHEA:37655]
  1-hexadecanoyl-sn-glycero-3-phosphocholine + hexadecanoyl-CoA = 1,2-dihexadecanoyl-sn-glycero-3-phosphocholine + CoA [RHEA:35983]
  1-(9Z-octadecenoyl)-sn-glycero-3-phosphocholine + hexadecanoyl-CoA = 1-(9Z-octadecenoyl)-2-hexadecanoyl-sn-glycero-3-phosphocholine + CoA [RHEA:37383]
  a 1-O-(1Z-alkenyl)-sn-glycero-3-phosphocholine + an acyl-CoA = a 1-O-(1Z-alkenyl)-2-acyl-sn-glycero-3-phosphocholine + CoA [RHEA:10344]
  dodecanoyl-CoA + 1-hexadecanoyl-sn-glycero-3-phosphocholine = 1-hexadecanoyl-2-dodecanoyl-sn-glycero-3-phosphocholine + CoA [RHEA:37515]
  1-dodecanoyl-sn-glycero-3-phosphocholine + hexadecanoyl-CoA = 1-dodecanoyl-2-hexadecanoyl-sn-glycero-3-phosphocholine + CoA [RHEA:37511]
  (4Z,7Z,10Z,13Z,16Z,19Z)-docosahexaenoyl-CoA + 1-hexadecanoyl-sn-glycero-3-phosphocholine = 1-hexadecanoyl-2-(4Z,7Z,10Z,13Z,16Z,19Z-docosahexaenoyl)-sn-glycero-3-phosphocholine + CoA [RHEA:37475]
  a 1-acyl-sn-glycero-3-phosphocholine + hexadecanoyl-CoA = 1-acyl-2-hexadecanoyl-sn-glycero-3-phosphocholine + CoA [RHEA:37803]
  1-acyl-sn-glycero-3-phospho-(1'-sn-glycerol) + an acyl-CoA = a 1,2-diacyl-sn-glycero-3-phospho-(1'-sn-glycerol) + CoA [RHEA:33203]
  octanoyl-CoA + 1-hexadecanoyl-sn-glycero-3-phosphocholine = 1-hexadecanoyl-2-octanoyl-sn-glycero-3-phosphocholine + CoA [RHEA:37859]
  eicosanoyl-CoA + 1-hexadecanoyl-sn-glycero-3-phosphocholine = 1-hexadecanoyl-2-eicosanoyl-sn-glycero-3-phosphocholine + CoA [RHEA:43264]
  1-O-hexadecyl-sn-glycero-3-phosphocholine + hexadecanoyl-CoA = 1-O-hexadecyl-2-hexadecanoyl-sn-glycero-3-phosphocholine + CoA [RHEA:37811]
  decanoyl-CoA + 1-hexadecanoyl-sn-glycero-3-phosphocholine = 1-hexadecanoyl-2-decanoyl-sn-glycero-3-phosphocholine + CoA [RHEA:37863]
  1-eicosanoyl-sn-glycero-3-phosphocholine + hexadecanoyl-CoA = 1-eicosanoyl-2-hexadecanoyl-sn-glycero-3-phosphocholine + CoA [RHEA:37843]
  1-hexadecanoyl-sn-glycero-3-phospho-(1'-sn-glycerol) + hexadecanoyl-CoA = 1,2-dihexadecanoyl-sn-glycero-3-phospho-(1'-sn-glycerol) + CoA [RHEA:35851]
  hexanoyl-CoA + 1-hexadecanoyl-sn-glycero-3-phosphocholine = 1-hexadecanoyl-2-hexanoyl-sn-glycero-3-phosphocholine + CoA [RHEA:37855]
  1-O-octadecyl-sn-glycero-3-phosphocholine + hexadecanoyl-CoA = 1-O-octadecyl-2-hexadecanoyl-sn-glycero-3-phosphocholine + CoA [RHEA:37839]
  a 1-acyl-sn-glycero-3-phosphate + hexadecanoyl-CoA = 1-acyl-2-hexadecanoyl-sn-glycero-3-phosphate + CoA [RHEA:33315]
  1-acyl-sn-glycero-3-phospho-(1'-sn-glycerol) + hexadecanoyl-CoA = 1-acyl-2-hexadecanoyl-sn-glycero-3-phospho-(1'-sn-glycerol) + CoA [RHEA:37807]
  tetradecanoyl-CoA + 1-hexadecanoyl-sn-glycero-3-phosphocholine = 1-hexadecanoyl-2-tetradecanoyl-sn-glycero-3-phosphocholine + CoA [RHEA:37867]
  a 1-O-(1Z-alkenyl)-sn-glycero-3-phosphocholine + hexadecanoyl-CoA = 1-O-(1Z)-alkenyl-2-hexadecanoyl-sn-glycero-3-phosphocholine + CoA [RHEA:37819]
Member: phosphatidate phosphatase (EC 3.1.3.4); diacylglycerol diphosphate phosphatase (EC 3.6.1.75). Genes: PLPP5 (A0A2Y9DY84)
  a 1,2-diacyl-sn-glycero-3-phosphate + H2O = a 1,2-diacyl-sn-glycerol + phosphate [RHEA:27429]
  1-(9Z-octadecenoyl)-sn-glycero-3-phosphate + H2O = 1-(9Z-octadecenoyl)-sn-glycerol + phosphate [RHEA:39835]
  a 1,2-diacyl-sn-glycerol 3-diphosphate + H2O = a 1,2-diacyl-sn-glycero-3-phosphate + phosphate + H(+) [RHEA:27449]
  1,2-dioctanoyl-sn-glycero-3-diphosphate + H2O = 1,2-dioctanoyl-sn-glycero-3-phosphate + phosphate + H(+) [RHEA:42856]
  1,2-dioctanoyl-sn-glycero-3-phosphate + H2O = 1,2-dioctanoyl-sn-glycerol + phosphate [RHEA:42860]
Member: phosphatidate phosphatase (EC 3.1.3.4); diacylglycerol diphosphate phosphatase (EC 3.6.1.75). Genes: PLPP4 (A0A2Y9DIP1)
  a 1,2-diacyl-sn-glycero-3-phosphate + H2O = a 1,2-diacyl-sn-glycerol + phosphate [RHEA:27429]
  1-(9Z-octadecenoyl)-sn-glycero-3-phosphate + H2O = 1-(9Z-octadecenoyl)-sn-glycerol + phosphate [RHEA:39835]
  a 1,2-diacyl-sn-glycerol 3-diphosphate + H2O = a 1,2-diacyl-sn-glycero-3-phosphate + phosphate + H(+) [RHEA:27449]
  1,2-dioctanoyl-sn-glycero-3-phosphate + H2O = 1,2-dioctanoyl-sn-glycerol + phosphate [RHEA:42860]
  1,2-dioctanoyl-sn-glycero-3-diphosphate + H2O = 1,2-dioctanoyl-sn-glycero-3-phosphate + phosphate + H(+) [RHEA:42856]
Member: phosphatidate phosphatase (EC 3.1.3.4); diacylglycerol diphosphate phosphatase (EC 3.6.1.75); 2-lysophosphatidate phosphatase (EC 3.1.3.106). Genes: PLPP1 (A0A2Y9DSU5)
  a 1,2-diacyl-sn-glycero-3-phosphate + H2O = a 1,2-diacyl-sn-glycerol + phosphate [RHEA:27429]
  1,2-di-(9Z-octadecenoyl)-sn-glycero-3-phosphate + H2O = 1,2-di-(9Z-octadecenoyl)-sn-glycerol + phosphate [RHEA:43244]
  sphing-4-enine 1-phosphate + H2O = sphing-4-enine + phosphate [RHEA:27518]
  N-(octanoyl)-sphing-4-enine-1-phosphate + H2O = N-octanoylsphing-4-enine + phosphate [RHEA:62040]
  a monoacyl-sn-glycero-3-phosphate + H2O = a monoacylglycerol + phosphate [RHEA:46736]
  (9Z)-octadecenoyl-sn-glycero-3-phosphate + H2O = (9Z-octadecenoyl)-glycerol + phosphate [RHEA:50884]
  N-(9Z-octadecenoyl)-ethanolamine phosphate + H2O = N-(9Z-octadecenoyl) ethanolamine + phosphate [RHEA:62160]
  an N-acylsphing-4-enine 1-phosphate + H2O = an N-acylsphing-4-enine + phosphate [RHEA:33743]
  1,2-dihexadecanoyl-sn-glycero-3-phosphate + H2O = 1,2-dihexadecanoyl-sn-glycerol + phosphate [RHEA:43236]
  1-(9Z-octadecenoyl)-sn-glycero-3-phosphate + H2O = 1-(9Z-octadecenoyl)-sn-glycerol + phosphate [RHEA:39835]
  a 1,2-diacyl-sn-glycerol 3-diphosphate + H2O = a 1,2-diacyl-sn-glycero-3-phosphate + phosphate + H(+) [RHEA:27449]
  a 1-acyl-sn-glycero-3-phosphate + H2O = a 1-acyl-sn-glycerol + phosphate [RHEA:33155]
  1-hexadecanoyl-2-(9Z-octadecenoyl)-sn-glycero-3-phosphate + H2O = 1-hexadecanoyl-2-(9Z-octadecenoyl)-sn-glycerol + phosphate [RHEA:41255]
Member: phosphatidate phosphatase (EC 3.1.3.4); diacylglycerol diphosphate phosphatase (EC 3.6.1.75); 2-lysophosphatidate phosphatase (EC 3.1.3.106). Genes: PLPP1 (A0A2Y9R8E0)
  a 1,2-diacyl-sn-glycero-3-phosphate + H2O = a 1,2-diacyl-sn-glycerol + phosphate [RHEA:27429]
  a monoacyl-sn-glycero-3-phosphate + H2O = a monoacylglycerol + phosphate [RHEA:46736]
  N-(9Z-octadecenoyl)-ethanolamine phosphate + H2O = N-(9Z-octadecenoyl) ethanolamine + phosphate [RHEA:62160]
  1,2-di-(9Z-octadecenoyl)-sn-glycero-3-phosphate + H2O = 1,2-di-(9Z-octadecenoyl)-sn-glycerol + phosphate [RHEA:43244]
  an N-acylsphing-4-enine 1-phosphate + H2O = an N-acylsphing-4-enine + phosphate [RHEA:33743]
  1,2-dihexadecanoyl-sn-glycero-3-phosphate + H2O = 1,2-dihexadecanoyl-sn-glycerol + phosphate [RHEA:43236]
  sphing-4-enine 1-phosphate + H2O = sphing-4-enine + phosphate [RHEA:27518]
  N-(octanoyl)-sphing-4-enine-1-phosphate + H2O = N-octanoylsphing-4-enine + phosphate [RHEA:62040]
  (9Z)-octadecenoyl-sn-glycero-3-phosphate + H2O = (9Z-octadecenoyl)-glycerol + phosphate [RHEA:50884]
  1-(9Z-octadecenoyl)-sn-glycero-3-phosphate + H2O = 1-(9Z-octadecenoyl)-sn-glycerol + phosphate [RHEA:39835]
  a 1,2-diacyl-sn-glycerol 3-diphosphate + H2O = a 1,2-diacyl-sn-glycero-3-phosphate + phosphate + H(+) [RHEA:27449]
  1-hexadecanoyl-2-(9Z-octadecenoyl)-sn-glycero-3-phosphate + H2O = 1-hexadecanoyl-2-(9Z-octadecenoyl)-sn-glycerol + phosphate [RHEA:41255]
  a 1-acyl-sn-glycero-3-phosphate + H2O = a 1-acyl-sn-glycerol + phosphate [RHEA:33155]
Member: phosphatidate phosphatase (EC 3.1.3.4); diacylglycerol diphosphate phosphatase (EC 3.6.1.75); 2-lysophosphatidate phosphatase (EC 3.1.3.106). Genes: PLPP1 (A0A2Y9DT08)
  a 1,2-diacyl-sn-glycero-3-phosphate + H2O = a 1,2-diacyl-sn-glycerol + phosphate [RHEA:27429]
  N-(9Z-octadecenoyl)-ethanolamine phosphate + H2O = N-(9Z-octadecenoyl) ethanolamine + phosphate [RHEA:62160]
  a monoacyl-sn-glycero-3-phosphate + H2O = a monoacylglycerol + phosphate [RHEA:46736]
  1,2-dihexadecanoyl-sn-glycero-3-phosphate + H2O = 1,2-dihexadecanoyl-sn-glycerol + phosphate [RHEA:43236]
  1,2-di-(9Z-octadecenoyl)-sn-glycero-3-phosphate + H2O = 1,2-di-(9Z-octadecenoyl)-sn-glycerol + phosphate [RHEA:43244]
  (9Z)-octadecenoyl-sn-glycero-3-phosphate + H2O = (9Z-octadecenoyl)-glycerol + phosphate [RHEA:50884]
  sphing-4-enine 1-phosphate + H2O = sphing-4-enine + phosphate [RHEA:27518]
  N-(octanoyl)-sphing-4-enine-1-phosphate + H2O = N-octanoylsphing-4-enine + phosphate [RHEA:62040]
  an N-acylsphing-4-enine 1-phosphate + H2O = an N-acylsphing-4-enine + phosphate [RHEA:33743]
  a 1,2-diacyl-sn-glycerol 3-diphosphate + H2O = a 1,2-diacyl-sn-glycero-3-phosphate + phosphate + H(+) [RHEA:27449]
  1-(9Z-octadecenoyl)-sn-glycero-3-phosphate + H2O = 1-(9Z-octadecenoyl)-sn-glycerol + phosphate [RHEA:39835]
  1-hexadecanoyl-2-(9Z-octadecenoyl)-sn-glycero-3-phosphate + H2O = 1-hexadecanoyl-2-(9Z-octadecenoyl)-sn-glycerol + phosphate [RHEA:41255]
  a 1-acyl-sn-glycero-3-phosphate + H2O = a 1-acyl-sn-glycerol + phosphate [RHEA:33155]
Other members. Genes: LOC101356728 (A0A2Y9DPZ6), PLPP4 (A0A2Y9FW38), LPCAT2 (A0A2Y9QMH4)
